acyl-[acyl-carrier protein] thioesterase pathway

Organism: Eucalyptus grandis
Source: EgrandisCyc enzyme list, placed on PMN pathways by enzyme name (computationally predicted pathway/genome database)

Steps:
1. an acyl-[acyl-carrier protein] + H2O => a fatty acid + a soluble [acyl-carrier protein] + H+ (EC 3.1.2.14; RXN-7902)
   enzyme: acyl-[acp] thioesterase, encoded by Eucgr.E00466, Eucgr.B03007, Eucgr.C01082, Eucgr.C04139

Genes (4): Eucgr.E00466, Eucgr.B03007, Eucgr.C01082, Eucgr.C04139

Identifier: PWY-5142
Synonyms: acyl-ACP thioesterase pathway; acyl-[acp] thioesterase pathway
Pathway class: Fatty Acid and Lipid Biosynthesis
Linked pathways: a fatty acid -> long-chain fatty acid activation
Evidence in the reference record: computational

Summary (from the reference record of this pathway):
Acyl-ACP thioesterase releases free fatty acids from Acyl-ACPs, synthesized from de novo fatty acid biosynthesis (see fatty acid elongation -- saturated). The reaction terminates fatty acid biosynthesis. In plants, fatty acid biosynthesis occurs in the plastid and thus requires plastid-localized acyl-ACP thioesterases. The main products of acyl-ACP thioesterase are oleate (C18:0) and to a lesser extent palmitate (C16:0) in the vegetative tissues of all plants. The released free fatty acids are re-esterified to coenzyme A in the plastid envelope and exported out of plastid. There are two isoforms of acyl-ACP thioesterase, FatA and FatB. Substrate specificity of these isoforms determines the chain length and level of saturated fatty acids in plants. The highest activity of FatA is with C18:1-ACP. FatA has very low activities towards other acyl-ACPs when compared with C18:1-ACP. FatB has highest activity with C16:0-ACP. It also has significant high activity with C18:1-ACP, followed by C18:0-ACP and C16:1-ACP. Kinetics studies of FatA and FatB indicate that their substrate specificities with different acyl-ACPs came from the Kcat values, rather than from Km. Km values of the two isoforms with different substrates are similar, in the micromolar order. Domain swapping of FatA and FatB indicates the N-terminus of the isoforms determines their substrate specificities[PMID 12061798]. For those plants which predominantly accumulate medium-chain length saturated fatty acids in seeds, they evolved with specialized FatB and/or FatA thioesterases[PMID 11337402]. For example, laurate (12:0) is the predominant seed oil in coconut. Correspondingly, the medium-chain specific acyl-ACP thioesterase activity was detected in coconut seeds.
